Organism: Dioscorea dumetorum
Source: MapMan bin assignment (PLAZA 5.0)

DSP complex (10):
DDU670G0002, DDU059G0114, DDU379G0005, DDU494G0002, DDU049G0097, DDU361G0022, DDU556G1107, DDU613G0280, DDU482G0054, DDU482G0119

MapMan bin: RNA processing > RNA 3'-end processing > snRNA maturation
Identifier: 16.3.2
Parent bin: RNA processing > RNA 3'-end processing
Child terms with annotated genes: RNA processing > RNA 3'-end processing > snRNA maturation > DSP snRNA processing complex (10)
